Organism: Daphnia atkinsoni. Proteins placed by automatic annotation (unreviewed entries).

Member: cytochrome-c oxidase (EC 7.1.1.9). Genes: COI (Q0QYA0)
  4 Fe(II)-[cytochrome c] + O2 + 8 H(+)(in) = 4 Fe(III)-[cytochrome c] + 2 H2O + 4 H(+)(out) [RHEA:11436]

Pathway: oxidative phosphorylation (energy metabolism) in Daphnia atkinsoni.
